Folate Metabolism in Treponema pedis str T A4
Subsystem of EMBL GEMs Treponema pedis str T A4, a genome-scale metabolic model of Treponema pedis str T A4. It holds 13 reactions and 9 genes.
The model file names no subsystems; reactions are grouped by the subsystem or pathway that their identifiers have in BiGG, VMH, KEGG or MetaCyc, so a group may be only a fragment of its pathway.

reaction | equation | compartment | EC | gene rule | PMID
FTCD: Formimidoyltransferase cyclodeaminase reversible | 2 H+ + 5forthf c → 5,10-Methenyltetrahydrofolate + Ammonium | cytosol | 4.3.1.4 | - | -
MTHFC: Methenyltetrahydrofolate cyclohydrolase | H2O + 5,10-Methenyltetrahydrofolate ⇌ 10-Formyltetrahydrofolate + H+ | cytosol | 3.5.4.9 | WP_020964195.1 or WP_020966081.1 or WP_041610116.1 | -
MTHFD: Methylenetetrahydrofolate dehydrogenase (NADP) | 5,10-Methylenetetrahydrofolate + NADP+ ⇌ 5,10-Methenyltetrahydrofolate + NADPH | cytosol | 1.5.1.5 | WP_020966081.1 | -
THFAT: Tetrahydrofolate aminomethyltransferase | H2O + 5,10-Methenyltetrahydrofolate → 5-Formyltetrahydrofolate + H+ | cytosol | 2.1.2.10 | WP_020964561.1 | -
FTHFCL: 5 formethyltetrahydrofolate cyclo ligase | 5-Formyltetrahydrofolate + ATP → ADP + 5,10-Methenyltetrahydrofolate + Phosphate | cytosol | 6.3.3.2 | WP_020964343.1 | -
GLUFT: 5-Formyltetrahydrofolate | 5-Formyltetrahydrofolate + L-Glutamate + H+ → 5,6,7,8-Tetrahydrofolate + N-Formyl-L-glutamate | cytosol | 2.1.2.5 | WP_024465357.1 | -
FTHFLi: Formate-tetrahydrofolate ligase | ATP + Formate + 5,6,7,8-Tetrahydrofolate → 10-Formyltetrahydrofolate + ADP + Phosphate | cytosol | 6.3.4.3 | WP_020966081.1 or WP_041610116.1 | -
GLUFORT: Formimidoyltransferase cyclodeaminase | L-Glutamate + 5forthf c ⇌ H+ + 5,6,7,8-Tetrahydrofolate + N-Formimidoyl-L-glutamate | cytosol | 4.3.1.4 | WP_024465357.1 | -
GCALDD: Glycolaldehyde dehydrogenase | Glycolaldehyde + H2O + NAD+ → Glycolate + 2 H+ + NADH | cytosol | 1.2.1.21 | WP_020964984.1 | -
HPPK: 2-amino-4-hydroxy-6-hydroxymethyldihydropteridine diphosphokinase | ATP + 2 Amino 4 hydroxy 6 hydroxymethyl 7 8 dihydropteridine → AMP + H+ + 2 Amino 4 hydroxy 6 hydroxymethyl 7 8 dihydropteridine diphosphate | cytosol | - | - | -
FOLD3: Dihydropteroate synthase | 4-Aminobenzoate + 2 Amino 4 hydroxy 6 hydroxymethyl 7 8 dihydropteridine diphosphate → Dihydropteroate + Diphosphate | cytosol | 2.5.1.15 | WP_020965448.1 | -
DHFOR2: Dihydrofolate reductase | 7,8-Dihydrofolate + NADP+ ⇌ NADPH + Folate | cytosol | - | WP_020965447.1 | -
FOLR2: Folate reductase | NADPH + Folate → 7,8-Dihydrofolate + NADP+ | cytosol | 1.5.1.3 | WP_020965447.1 | -